FoF1-type ATP synthase in Nesterenkonia pannonica DSM 29786

Genome GCF_019575955.1 (Actinomycetota); 2 of 12 orthologous groups present.

- AtpC, FoF1-type ATP synthase, epsilon subunit (COG0355; EC 7.1.2.2): K0H76_RS10285 (WP_146338650.1, 89 aa)
- AtpE, FoF1-type ATP synthase, membrane subunit c/Archaeal/vacuolar-type H+-ATPase, subunit K (COG0636; EC 7.1.2.2): K0H76_RS10255 (WP_146338668.1, 67 aa)
Not found in this genome: AtpA (COG0056), AtpD (COG0055), AtpG (COG0224), AtpH (COG0712), AtpB (COG0356), AtpF (COG0711), AtpI (COG3312), AtpZ (COG5336), Atp1 (COG5756), AtpR (COG5757)
